ACACB: predicted functional interactions
Reactome functional interaction network. Organism: Homo sapiens.

- ACACB has a predicted functional interaction (classifier score) with ACACA (0.98), PRKAA1 (0.94).